beta-Alanine metabolism in Mycobacterium paragordonae
Subsystem of 1389713.6 (emmamglass/ProbioticsAndWomensHealth), a genome-scale metabolic model of Mycobacterium paragordonae. It holds 8 reactions and 102 genes.
The model file names no subsystems; reactions are grouped by the subsystem or pathway that their identifiers have in BiGG, VMH, KEGG or MetaCyc, so a group may be only a fragment of its pathway.
Identifiers like mkn:MKAN_10100 are KEGG genes, often of other species, which seem to stand in for this genome's matching genes.

1. 3-Hydroxypropionyl-CoA hydro-lyase (rxn32064_c), EC 4.2.1.116, 4.2.1.17
   3-Hydroxypropanoyl-CoA <=> Acrylyl-CoA + H2O  (cytosol)
   Genes: mkn:MKAN_10100 or mhas:MHAS_00736 or mkn:MKAN_16625 or mmae:MMARE11_07280 or rav:AAT18_04020 or afg:AFULGI_00007660 or mkn:MKAN_27170 or mao:MAP4_1428 or mmi:MMAR_2863 or mpa:MAP_1486c or sdf:ACG33_12435 or mli:MULP_04610 or mul:MUL_0236 or mfj:MFLOJ_40860 or mfj:MFLOJ_07070 or mid:MIP_05294 or mul:MUL_0713 or fal:FRAAL4766 or mfj:MFLOJ_41210 or mcz:BN45_60020 or amah:DLM_1807 or mmi:MMAR_4676 or dex:HWD60_13890 or mfj:MFLOJ_30940 or mfj:MFLOJ_42900 or mkn:MKAN_09930 or mfj:MFLOJ_41480 or msd:MYSTI_04827 or mmi:MMAR_4536 or mkn:MKAN_13990 or mkn:MKAN_08175 or mxe:MYXE_40140 or myo:OEM_12080 or mhad:B586_14410 or amq:AMETH_1832 or mdu:MDUV_51860 or mcht:MCHIJ_42380 or mmi:MMAR_1002 or mye:AB431_20215 or mnv:MNVI_45510 or mmv:MYCMA_0431

2. Propanoyl-Coa:(Acceptor) 2,3-Oxidoreductase (rxn32155_c), EC 1.3.99.3
   Acrylyl-CoA + FADH2 => FAD + Propionyl-CoA  (cytosol)
   Genes: mmi:MMAR_1509 or fre:Franean1_4497 or psey:GU243_03785 or rer:RER_pREC1-00690 or mmi:MMAR_0156 or fal:FRAAL4769 or rha:RHA1_ro10306 or rpa:RPA1709 or rpa:RPA1236 or mpa:MAP_3539c or nre:BES08_27020 or mchi:AN480_25795 or mmi:MMAR_3132 or psee:FRP1_20730 or msa:Mycsm_01554 or cuh:BJN34_31060 or mshg:MSG_00141 or mkn:MKAN_16700 or fal:FRAAL2621 or rpa:RPA1708 or mmi:MMAR_3982 or err:DVR09_05375 or mkn:MKAN_09925 or rpt:Rpal_1908 or mkn:MKAN_15015 or rme:Rmet_3727 or hru:Halru_1330 or rca:Rcas_1889 or mav:MAV_1877 or mkn:MKAN_08880 or bot:CIT37_18745 or myo:OEM_07800 or mmm:W7S_13900 or mtuc:J113_21320 or rpa:RPA1710 or rpa:RPA4798 or mfj:MFLOJ_36550 or eke:EK0264_09235 or rin:ACS15_4403 or rpc:RPC_2197 or mit:OCO_02680 or dit:C3V38_08715 or msa:Mycsm_04647

3. 3-aminopropanal:NAD+ oxidoreductase (rxn31895_c), EC 1.2.1.-, 1.2.1.19, 1.2.1.3
   3-Aminopropanal + H2O + NAD <=> beta-Alanine + NADH + 2 H+  (cytosol)
   Genes: msa:Mycsm_04699 or mia:OCU_11780 or fre:Franean1_3281 or mkn:MKAN_09825 or mll:B1R94_13695 or bug:BC1001_5191 or mft:XA26_02710 or mkn:MKAN_05790 or mav:MAV_0713 or mmi:MMAR_0472 or mhad:B586_01640 or mir:OCQ_12480

4. 3-Aminopropanoate:2-oxoglutarate aminotransferase (rxn28267_c), EC 2.6.1.19, 2.6.1.55
   2-Oxoglutarate + beta-Alanine <=> L-Glutamate + 3-Oxopropanoate  (cytosol)
   Genes: mfj:MFLOJ_12900

5. 3-Oxopropanoate:NAD+ oxidoreductase (decarboxylating, (rxn23817_c), EC 1.2.1.18, 1.2.1.27
   NAD + CoA + 3-Oxopropanoate <=> NADH + CO2 + Acetyl-CoA  (cytosol)
   Genes: mshg:MSG_00966 or mcz:BN45_20013

6. 3-Oxopropanoate:NADP+ oxidoreductase (decarboxylating, (rxn37807_c), EC 1.2.1.18
   NADP + CoA + 3-Oxopropanoate <=> NADPH + CO2 + Acetyl-CoA  (cytosol)
   Genes: mshg:MSG_00966 or mcz:BN45_20013

7. Pantoate:Beta-Alanine Ligase (Amp-Forming) (rxn35352_c), EC 6.3.2.1
   ATP + beta-Alanine + Pantoate => PPi + AMP + 2 H+ + PAN  (cytosol)
   Genes: mmal:CKJ54_02235

8. L-Aspartate 1-Carboxy-Lyase (Beta-Alanine-Forming) (rxn00346_c), EC 4.1.1.11, 4.1.1.15
   L-Aspartate + H+ => beta-Alanine + CO2  (cytosol)
   Genes: mav:MAV_4373 or mfj:MFLOJ_40260